One subsystem of EMBL GEMs Ornithinibacillus scapharcae TW25, a genome-scale metabolic model of Ornithinibacillus scapharcae TW25: 4 reactions and 5 genes.
The model file names no subsystems; reactions are grouped by the subsystem or pathway that their identifiers have in BiGG, VMH, KEGG or MetaCyc, so a group may be only a fragment of its pathway.

1. Glutamine synthetase, EC 6.3.1.2
   ATP + L-Glutamate + Ammonium → ADP + L-Glutamine + H+ + Phosphate  (cytosol)
   Genes: WP_010093274.1

2. Glutaminase, EC 6.3.5.5
   L-Glutamine + H2O → L-Glutamate + Ammonium  (cytosol)
   Genes: WP_010097235.1

3. Glutamate dehydrogenase  NAD, EC 1.4.1.4
   L-Glutamate + H2O + NAD+ → 2-Oxoglutarate + H+ + NADH + Ammonium  (cytosol)
   Genes: WP_010095949.1 or WP_010096869.1

4. Glutamate dehydrogenase (NADP), EC 1.4.1.4
   L-Glutamate + H2O + NADP+ ⇌ 2-Oxoglutarate + H+ + NADPH + Ammonium  (cytosol)
   Genes: WP_010096869.1 or WP_029191007.1

Subsystem: Glutamate metabolism